Bacterial cellulose biosynthesis in Acidiphilium cryptum JF-5

Class: Glycan metabolism. Proteins placed by automatic annotation (unreviewed entries).

Member: cellulose synthase (UDP-forming) (EC 2.4.1.12). Genes: Acry_0569 (A5FW11)
  [(1->4)-beta-D-glucosyl](n) + UDP-alpha-D-glucose = [(1->4)-beta-D-glucosyl](n+1) + UDP + H(+) [RHEA:19929]
Other members. Genes: Acry_0572 (A5FW14), Acry_1290 (A5FY19)
